Organism: Pedobacter steynii. Proteins placed by automatic annotation (unreviewed entries).

Sub-pathway: pyridoxine 5'-phosphate from D-erythrose 4-phosphate
Step 3 of 5: phosphoserine transaminase (EC 2.6.1.52). Genes: serC (BFS30_26620, A0A1D7QP22)
  O-phospho-L-serine + 2-oxoglutarate = 3-phosphooxypyruvate + L-glutamate [RHEA:14329]
  4-(phosphooxy)-L-threonine + 2-oxoglutarate = (R)-3-hydroxy-2-oxo-4-phosphooxybutanoate + L-glutamate [RHEA:16573]
Step 3 of 5: phosphoserine transaminase (EC 2.6.1.52). Genes: serC (BFS30_04340, A0A1D7QPM3), serC (SAMN05421820_101353, A0A1G9JSJ9), serC (SAMN05421820_103806, A0A1G9T7X3)
  4-(phosphooxy)-L-threonine + 2-oxoglutarate = (R)-3-hydroxy-2-oxo-4-phosphooxybutanoate + L-glutamate [RHEA:16573]
  O-phospho-L-serine + 2-oxoglutarate = 3-phosphooxypyruvate + L-glutamate [RHEA:14329]
Step 5 of 5: pyridoxine 5'-phosphate synthase (EC 2.6.99.2). Genes: pdxJ (BFS30_07845, A0A1D7QEP6), pdxJ (SAMN05421820_105405, A0A1G9X817)
  3-amino-2-oxopropyl phosphate + 1-deoxy-D-xylulose 5-phosphate = pyridoxine 5'-phosphate + phosphate + 2 H2O + H(+) [RHEA:15265]

Pathway: pyridoxine 5'-phosphate biosynthesis (cofactor biosynthesis) in Pedobacter steynii.
